Protein biosynthesis > ribosome biogenesis > large ribosomal subunit (LSU) > LSU proteome > component RPL18
Sorghum bicolor, MapMan bin assignment (PLAZA 5.0)

Identifier: 17.1.2.1.18
Parent bin: Protein biosynthesis > ribosome biogenesis > large ribosomal subunit (LSU) > LSU proteome

Genes assigned to this bin (3):
- LOC8069537 (60S ribosomal protein L18-3)
- LOC8078545 (60S ribosomal protein L18-3)
- LOC8083654 (60S ribosomal protein L18-3)
